Organism: Carpinus fangiana
Source: MapMan bin assignment (PLAZA 5.0)

Genes assigned to this bin (1):
- Cfa015782

MapMan bin: Amino acid metabolism > biosynthesis > pyruvate family > pyruvate-derived amino acids > leucine > 2-isopropylmalate synthase
Identifier: 4.1.3.2.5.1
Parent bin: Amino acid metabolism > biosynthesis > pyruvate family > pyruvate-derived amino acids > leucine
